3,4-dihydroxybenzoate biosynthesis in Zopfia rhizophila CBS 207.26

Class: Aromatic compound metabolism. Proteins placed by automatic annotation (unreviewed entries).

Sub-pathway: 3,4-dihydroxybenzoate from 3-dehydroquinate
Step 1 of 2: 3-dehydroquinate dehydratase (EC 4.2.1.10). Genes: qutE (K469DRAFT_720396, A0A6A6EKZ0), qutE (K469DRAFT_654727, A0A6A6ELM2)
  3-dehydroquinate = 3-dehydroshikimate + H2O [RHEA:21096]
